# Secondary metabolism > terpenoids > carotenoid biosynthesis > carotenes > carotenoid isomerase (CrtISO)

Organism: Carica papaya
Source: MapMan bin assignment (PLAZA 5.0)

Genes assigned to this bin (1):
- Cpa.g.sc222.16

Identifier: 9.1.6.1.7
Parent bin: Secondary metabolism > terpenoids > carotenoid biosynthesis > carotenes
